Regulon: Migut.G00474 targets
Species: Mimulus guttatus
Database: PlantRegMap
Method: promoter motif matches that lie in conserved elements or pass the FunTFBS conservation filter

Targets with a functional binding site (FunTFBS) (17):
Migut.A00348, Migut.A00502, Migut.A00792, Migut.B01335, Migut.E01478, Migut.F01276, Migut.G00594, Migut.H01858, Migut.I00553, Migut.K00037, Migut.K00038, Migut.K00053, Migut.K01061, Migut.K01323, Migut.L00753, Migut.M00503, Migut.M01913

Targets with a motif in a conserved element (154):
Migut.A00095 Migut.A00197 Migut.A01051 Migut.A01060 Migut.A01221 Migut.A01228 Migut.A01237 Migut.B00079 Migut.B00347 Migut.B00405 Migut.B00521 Migut.B00615 Migut.B00811 Migut.B01075 Migut.B01270 Migut.B01390 Migut.B01597 Migut.B01905 Migut.C00155 Migut.C00420 Migut.C00542 Migut.C00757 Migut.C00814 Migut.C00840 Migut.C01093
Migut.C01110 Migut.D00086 Migut.D00127 Migut.D00308 Migut.D00321 Migut.D00641 Migut.D00727 Migut.D00795 Migut.D01150 Migut.D01391 Migut.D02198 Migut.D02455 Migut.D02489 Migut.D02490 Migut.E00003 Migut.E00127 Migut.E00178 Migut.E00310 Migut.E00347 Migut.E00361 Migut.E00372 Migut.E01192 Migut.E01330 Migut.E01529 Migut.F00232
Migut.F00247 Migut.F00260 Migut.F00272 Migut.F00334 Migut.F00375 Migut.F00407 Migut.F00435 Migut.F00728 Migut.F00779 Migut.F01240 Migut.F01274 Migut.F01540 Migut.G00131 Migut.G00194 Migut.G00324 Migut.G00402 Migut.G00476 Migut.G00808 Migut.H00363 Migut.H00576 Migut.H00628 Migut.H00629 Migut.H00722 Migut.H00863 Migut.H00864
Migut.H00982 Migut.H01096 Migut.H01700 Migut.H01852 Migut.H02195 Migut.H02222 Migut.I00030 Migut.I00079 Migut.I00218 Migut.I00363 Migut.I00738 Migut.I00910 Migut.I00937 Migut.I00959 Migut.I01112 Migut.I01135 Migut.J00260 Migut.J00334 Migut.J00430 Migut.J00974 Migut.J01101 Migut.J01301 Migut.J01445 Migut.J01521 Migut.J01698
Migut.J01845 Migut.K00057 Migut.K00174 Migut.K00361 Migut.K00608 Migut.K00856 Migut.K01158 Migut.K01185 Migut.K01200 Migut.K01228 Migut.L01015 Migut.L01044 Migut.L01238 Migut.L01239 Migut.L01378 Migut.L01382 Migut.L01476 Migut.L01545 Migut.L01616 Migut.L01622 Migut.L01667 Migut.L01743 Migut.L02028 Migut.M00023 Migut.M00088
Migut.M00089 Migut.M00149 Migut.M00192 Migut.M00246 Migut.M00533 Migut.M00711 Migut.M00759 Migut.M00815 Migut.M00864 Migut.M00975 Migut.M01150 Migut.M01329 Migut.M01332 Migut.M01454 Migut.M01529 Migut.M01726 Migut.M01739 Migut.M01763 Migut.M01965 Migut.N00129 Migut.N00517 Migut.N01086 Migut.N01276 Migut.N01538 Migut.N01805
Migut.N02089 Migut.N02453 Migut.N02679 Migut.N03163
